Organism: Dissulfurirhabdus thermomarina. Proteins placed by automatic annotation (unreviewed entries).

Sub-pathway: prephenate from chorismate
Step 1 of 1: chorismate mutase (EC 5.4.99.5); prephenate dehydratase (EC 4.2.1.51). Genes: pheA (G3N55_00245, A0A6N9TLH5)
  chorismate = prephenate [RHEA:13897]
  prephenate + H(+) = 3-phenylpyruvate + CO2 + H2O [RHEA:21648]

Pathway: prephenate biosynthesis (metabolic intermediate biosynthesis) in Dissulfurirhabdus thermomarina.
